Mycolic acid biosynthesis in Trujillonella endophytica

Class: Lipid metabolism. Proteins placed by automatic annotation (unreviewed entries).

Member: enoyl-[acyl-carrier-protein] reductase (NADH) (EC 1.3.1.9). Genes: SAMN05660991_00284 (A0A1H8PN62)
  a 2,3-saturated acyl-[ACP] + NAD(+) = a (2E)-enoyl-[ACP] + NADH + H(+) [RHEA:10240]
